Organism: Schrenkiella parvula
Source: MapMan bin assignment (PLAZA 5.0)

Genes assigned to this bin (1):
- Sp6g22980

MapMan bin: Cell wall organisation > sporopollenin > biosynthesis > transcriptional regulator (MS1)
Identifier: 21.8.1.1
Parent bin: Cell wall organisation > sporopollenin > biosynthesis
